L-tryptophan biosynthesis

Organism: Olea europaea var. sylvestris
Source: Oeuropaea_sylvestrisCyc enzyme list, placed on PMN pathways by enzyme name (computationally predicted pathway/genome database)

Reactions in order:
1. chorismate + L-glutamine => H+ + anthranilate + L-glutamate + pyruvate (EC 4.1.3.27; ANTHRANSYN-RXN)
   enzyme: anthranilate synthase, encoded by Oeu001567.1, Oeu028598.1, Oeu044076.2, Oeu019858.1, Oeu001566.1, Oeu019857.1, Oeu025014.1, Oeu045531.1, Oeu025650.1
2. anthranilate + 5-phospho-α-D-ribose 1-diphosphate => N-(5-phosphoribosyl)-anthranilate + diphosphate (EC 2.4.2.18; PRTRANS-RXN)
   enzyme: anthranilate phosphoribosyl transferase, encoded by Oeu016410.1, Oeu023437.2
3. N-(5-phosphoribosyl)-anthranilate => 1-(2-carboxyphenylamino)-1-deoxy-D-ribulose 5-phosphate (EC 5.3.1.24; PRAISOM-RXN)
   enzyme: phosphoribosylanthranilate isomerase, encoded by Oeu004695.1
4. H+ + 1-(2-carboxyphenylamino)-1-deoxy-D-ribulose 5-phosphate => (1S,2R)-1-C-(indol-3-yl)glycerol 3-phosphate + CO2 + H2O (EC 4.1.1.48; IGPSYN-RXN)
   enzyme: indole-3-glycerol phosphate synthase, encoded by Oeu045496.1, Oeu045495.1, Oeu023460.1, Oeu023461.1
5. (1S,2R)-1-C-(indol-3-yl)glycerol 3-phosphate => indole + D-glyceraldehyde 3-phosphate (EC 4.1.2.8; RXN0-2381)
   enzyme: indoleglycerol phosphate aldolase, encoded by Oeu005456.1, Oeu021400.1, Oeu021401.1, Oeu021403.1, Oeu021404.1, Oeu011525.1, Oeu025787.1
6. L-serine + indole => L-tryptophan + H2O (EC 4.2.1.122; RXN0-2382)
   enzyme: tryptophan synthase, encoded by Oeu005456.1, Oeu021400.1, Oeu021401.1, Oeu021403.1, Oeu021404.1, Oeu011525.1, Oeu025787.1

Genes (23): Oeu001567.1, Oeu028598.1, Oeu044076.2, Oeu019858.1, Oeu001566.1, Oeu019857.1, Oeu025014.1, Oeu045531.1, Oeu025650.1, Oeu016410.1, Oeu023437.2, Oeu004695.1, Oeu045496.1, Oeu045495.1, Oeu023460.1, Oeu023461.1, Oeu005456.1, Oeu021400.1, Oeu021401.1, Oeu021403.1, Oeu021404.1, Oeu011525.1, Oeu025787.1

Identifier: TRPSYN-PWY
Pathway class: L-tryptophan Biosynthesis
Linked pathways: L-serine -> L-serine biosynthesis I; L-glutamine -> L-glutamine biosynthesis I; 5-phospho-α-D-ribose 1-diphosphate -> PRPP biosynthesis
Evidence in the reference record: experimental

Summary (from the reference record of this pathway):
Tryptophan is an essential amino acid. It is synthesized by plants and microbes. The tryptophan biosynthesis pathway in plants is essentially the same as it occurs in microbes[PMID 7640526]. The primary role of the pathway in microbes is to supply tryptophan for protein biosynthesis. In contrast, plants also use the pathway to provide precursors for the synthesis of plant hormone auxin and plant secondary metabolites including glucosinolates and alkaloids. Like its counterpart in microbes, the plant enzyme, anthranilate synthase, catalyzing the first step of the pathway is feed-back regulated by the end product tryptophan[PMID 7972519]. Interestingly, naturally occurring feedback-insensitive anthranilate synthase has been reported in a few plants[PMID 9625706, 16989878]. Expression of the Arabidopsis anthranilate synthase genes is induced by wounding and pathogen infection[PMID 8400875]. The pathway occurs in the chloroplast[PMID 7890741].
